D-alanine biosynthesis in Roseibium album

Class: Amino-acid biosynthesis. Proteins placed by automatic annotation (unreviewed entries).

Sub-pathway: D-alanine from L-alanine
Step 1 of 1: alanine racemase (EC 5.1.1.1). Genes: alr (LA5096_04389, A0A0M7AK09)
  L-alanine = D-alanine [RHEA:20249]
